XRCC2: predicted functional interactions
Reactome functional interaction network. Organism: Homo sapiens.

XRCC2 has a predicted functional interaction (classifier score) with ATAD5 (0.93), CCNB1 (0.88), CDK1 (0.90), CENPE (0.93), CENPF (0.95), CHAF1A (0.90), CLSPN (0.92), DTL (0.94), E2F7 (0.89), ERCC6L (0.95), ESPL1 (0.92), FANCA (0.95), FANCB (0.91), FANCD2 (0.94), FANCI (0.96), FBXO5 (0.89), FOXM1 (0.93), HELQ (0.91), KIF11 (0.94), KIF14 (0.95), KIF15 (0.95), KIF18B (0.94), MBD4 (0.89), MCM10 (0.94), MCM7 (0.89), MCM8 (0.93), MMS22L (0.92), NDC80 (0.89), NEIL3 (0.90), PARPBP (0.88), PKMYT1 (0.90), POLQ (0.96), PSMC3IP (0.93), RAD54L (0.96), RFC5 (0.90), SGO2 (0.94), SKA1 (0.89), SKA3 (0.92), STIL (0.93), TICRR (0.91), TIMELESS (0.92), TOP2A (0.93), TPX2 (0.93), TRIP13 (0.88), UHRF1 (0.89), WDHD1 (0.93).